S phase

Organism: Lactuca sativa
Source: Plant Reactome R-LSA-9675781; GO: mitotic S phase (GO:0000084)

Inferred computationally, by protein orthology, from the curated rice pathway; names of forms and residue numbers follow that pathway's proteins.

Parent pathway: Mitosis
Child pathways:
- Synthesis of DNA

Members (sub-pathways included) (32): gene-LSAT_1X62320, gene-LSAT_1X64561, gene-LSAT_1X78580, gene-LSAT_1X79981, gene-LSAT_2X103681, gene-LSAT_2X63520, gene-LSAT_2X84960, gene-LSAT_3X29520, gene-LSAT_3X33321, gene-LSAT_3X34541, gene-LSAT_3X5320, gene-LSAT_3X68481, gene-LSAT_4X144501, gene-LSAT_4X27921, gene-LSAT_4X44681, gene-LSAT_5X120180, gene-LSAT_5X132400, gene-LSAT_5X163440, gene-LSAT_5X68921, gene-LSAT_7X101281, gene-LSAT_7X102200, gene-LSAT_7X23500, gene-LSAT_7X30521, gene-LSAT_8X12580, gene-LSAT_8X139661, gene-LSAT_8X60021, gene-LSAT_8X77441, gene-LSAT_8X89600, gene-LSAT_9X100181, gene-LSAT_9X46181, gene-LSAT_9X71120, gene-LSAT_9X76400